DNA replication in Thermosulfuriphilus ammonigenes

Class: Genetic information processing. Proteins placed by automatic annotation (unreviewed entries).

Member: ribonucleoside-diphosphate reductase (EC 1.17.4.1). Genes: G4V39_08160 (A0A6G7PX29)
  a 2'-deoxyribonucleoside 5'-diphosphate + [thioredoxin]-disulfide + H2O = a ribonucleoside 5'-diphosphate + [thioredoxin]-dithiol [RHEA:23252]
